# Taurine and hypotaurine metabolism - Heyndrickxia vini
KEGG pathway bvj00430
Organism: Heyndrickxia vini (Prokaryotes > Bacteria > Bacilli > Heyndrickxia)
Derived from the reference map by orthology, which does not show that the pathway is active here.
Only part of this genome's gene assignments is listed here.
Class: Metabolism > Metabolism of other amino acids

Phosphate acetyltransferase-acetate kinase pathway, acetyl-CoA => acetate (module M00579, complete in this genome)
1. Acetyl-CoA <=> Acetyl phosphate. Acetyl-CoA + Orthophosphate <=> CoA + Acetyl phosphate (R00230, EC 2.3.1.8). Catalysed by phosphate acetyltransferase: pta (I5776_20215).
2. Acetyl phosphate <=> Acetate. ATP + Acetate <=> ADP + Acetyl phosphate (R00315, EC 2.7.2.1). Catalysed by acetate kinase: I5776_06850.

Further reactions
  L-Glutamate => 2-Oxoglutarate. L-Glutamate + NAD+ + H2O <=> 2-Oxoglutarate + Ammonia + NADH + H+ (R00243, EC 1.4.1.2). Catalysed by glutamate dehydrogenase: I5776_06250, I5776_09000.
  Taurine => 5-L-Glutamyl-taurine. (5-L-Glutamyl)-peptide + Taurine <=> Peptide + 5-L-Glutamyl-taurine (R01687, EC 2.3.2.2). Catalysed by gamma-glutamyltranspeptidase / glutathione hydrolase: I5776_04915.
  L-Alanine <=> Pyruvate. L-Alanine + NAD+ + H2O <=> Pyruvate + Ammonia + NADH + H+ (R00396, EC 1.4.1.1). Catalysed by alanine dehydrogenase: ald (I5776_16605).

Modules complete in this genome
  Phosphate acetyltransferase-acetate kinase pathway, acetyl-CoA => acetate (M00579)
